Organism: Rubrobacter taiwanensis. Proteins placed by automatic annotation (unreviewed entries).

Member: gamma-glutamyl hercynylcysteine S-oxide synthase (EC 1.14.99.50). Genes: egtB (E0L93_03575, A0A4R1BS35)
  gamma-L-glutamyl-L-cysteine + hercynine + O2 = gamma-L-glutamyl-hercynylcysteine S-oxide + H2O [RHEA:42672]
Member: gamma-glutamyl hercynylcysteine S-oxide hydrolase (EC 3.5.1.118). Genes: egtC (E0L93_03580, A0A4R1BRV6)
  gamma-L-glutamyl-hercynylcysteine S-oxide + H2O = S-(hercyn-2-yl)-L-cysteine S-oxide + L-glutamate [RHEA:42684]

Pathway: ergothioneine biosynthesis (amino-acid biosynthesis) in Rubrobacter taiwanensis.
